# Xylene degradation - Streptomyces lividans
KEGG pathway slv00622
Organism: Streptomyces lividans (Prokaryotes > Bacteria > Actinomycetota > Streptomyces)
Projected from a reference pathway through KEGG orthologs, so not all of it need apply to this organism.
Class: Metabolism > Xenobiotics biodegradation and metabolism

Xylene degradation, xylene => methylbenzoate (module M00537, partly present)
1. p-Xylene => 4-Methylbenzyl alcohol. Reaction R05288. No gene is listed for this step.
2. 4-Methylbenzyl alcohol => p-Tolualdehyde. 4-Methylbenzyl alcohol + NAD+ <=> p-Tolualdehyde + NADH + H+ (R05282, EC 1.1.1.90). Catalysed by aryl-alcohol dehydrogenase: SLIV_04610, SLIV_06215, SLIV_32875.
3. p-Tolualdehyde => Toluate. p-Tolualdehyde + NADP+ + H2O <=> Toluate + NADPH + H+ (R05289, EC 1.2.1.28). Catalysed by benzaldehyde dehydrogenase (NAD): xylC (SLIV_02130).
4. New starting compound: o-Xylene => 2-Methylbenzyl alcohol. Reaction R05442. No gene is listed for this step.
5. 2-Methylbenzyl alcohol => 2-Methylbenzaldehyde. 2-Methylbenzyl alcohol + NAD+ <=> 2-Methylbenzaldehyde + NADH + H+ (R05348, EC 1.1.1.90). Catalysed by aryl-alcohol dehydrogenase: SLIV_04610, SLIV_06215, SLIV_32875.
6. 2-Methylbenzaldehyde => o-Toluate. 2-Methylbenzaldehyde + NADP+ + H2O <=> o-Toluate + NADPH + H+ (R05663, EC 1.2.1.28). Catalysed by benzaldehyde dehydrogenase (NAD): xylC.
7. New starting compound: m-Xylene => 3-Methylbenzyl alcohol. Reaction R05443. No gene is listed for this step.
8. 3-Methylbenzyl alcohol => 3-Methylbenzaldehyde. 3-Methylbenzyl alcohol + NAD+ <=> 3-Methylbenzaldehyde + NADH + H+ (R05347, EC 1.1.1.90). Catalysed by aryl-alcohol dehydrogenase: SLIV_04610, SLIV_06215, SLIV_32875.
9. 3-Methylbenzaldehyde => m-Methylbenzoate. 3-Methylbenzaldehyde + NADP+ + H2O <=> m-Methylbenzoate + NADPH + H+ (R05664, EC 1.2.1.28). Catalysed by benzaldehyde dehydrogenase (NAD): xylC.

Further reactions
* 2-Hydroxy-5-methyl-cis,cis-muconate <=> 2-Oxo-5-methyl-cis-muconate (R05389, EC 5.3.2.6). Catalysed by 4-oxalocrotonate tautomerase: SLIV_14925.
